A KEGG organism pathway
Organism: Streptomyces nodosus (Prokaryotes > Bacteria > Actinomycetota > Streptomyces)
Derived from the reference map by orthology, which does not show that the pathway is active here.

## Reaction sequence 1 (genes listed for only part of it)
1) trans-Cinnamate => cis-3-(3-Carboxyethenyl)-3,5-cyclohexadiene-1,2-diol. trans-Cinnamate + Oxygen + NADH + H+ <=> cis-3-(3-Carboxyethenyl)-3,5-cyclohexadiene-1,2-diol + NAD+ (R06783, EC 1.14.12.19). Catalysed by 3-phenylpropionate/trans-cinnamate dioxygenase ferredoxin reductase component: CP978_10175, CP978_11625; 3-phenylpropionate/trans-cinnamate dioxygenase ferredoxin component: CP978_09270.
2) cis-3-(3-Carboxyethenyl)-3,5-cyclohexadiene-1,2-diol => trans-2,3-Dihydroxycinnamate. Reaction R06785. No gene is listed for this step.
3) From the substrate of step 1: trans-Cinnamate => trans-3-Hydroxycinnamate. Reaction R06781. No gene is listed for this step.
4) trans-3-Hydroxycinnamate => trans-2,3-Dihydroxycinnamate. trans-3-Hydroxycinnamate + Oxygen + NADH + H+ <=> trans-2,3-Dihydroxycinnamate + H2O + NAD+ (R06787, EC 1.14.13.127). Catalysed by 3-(3-hydroxy-phenyl)propionate hydroxylase: CP978_24900.
5) trans-2,3-Dihydroxycinnamate => 2-Hydroxy-6-ketononatrienedioate. Reaction R06788. No gene is listed for this step.
6) 2-Hydroxy-6-ketononatrienedioate => 2-Hydroxy-2,4-pentadienoate. 2-Hydroxy-6-ketononatrienedioate + H2O <=> 2-Hydroxy-2,4-pentadienoate + Fumarate (R06789, EC 3.7.1.14). Catalysed by 2-hydroxy-6-oxonona-2,4-dienedioate hydrolase: CP978_25550.
7) 2-Hydroxy-2,4-pentadienoate => 4-Hydroxy-2-oxopentanoate. 2-Hydroxy-2,4-pentadienoate + H2O <=> 4-Hydroxy-2-oxopentanoate (R02601, EC 4.2.1.80). Catalysed by 2-keto-4-pentenoate hydratase: CP978_25545.
8) 4-Hydroxy-2-oxopentanoate => Acetaldehyde. Acetaldehyde + Pyruvate <=> 4-Hydroxy-2-oxopentanoate (R00750, EC 4.1.3.39). Catalysed by 4-hydroxy 2-oxovalerate aldolase: dmpG (CP978_25535).
9) Acetaldehyde <=> Acetyl-CoA. Acetaldehyde + CoA + NAD+ <=> Acetyl-CoA + NADH + H+ (R00228, EC 1.2.1.10). Catalysed by acetaldehyde dehydrogenase: CP978_25540.

## Reaction sequence 2 (genes listed for only part of it)
1) Phenylacetic acid => Phenylacetyl-CoA. ATP + Phenylacetic acid + CoA <=> AMP + Diphosphate + Phenylacetyl-CoA (R02539, EC 6.2.1.30). Catalysed by phenylacetate-CoA ligase: paaF (CP978_33065).
2) Phenylacetyl-CoA => 2-(1,2-Epoxy-1,2-dihydrophenyl)acetyl-CoA. Phenylacetyl-CoA + Oxygen + NADPH + H+ <=> 2-(1,2-Epoxy-1,2-dihydrophenyl)acetyl-CoA + H2O + NADP+ (R09838, EC 1.14.13.149). Catalysed by ring-1,2-phenylacetyl-CoA epoxidase subunit PaaA: CP978_33030; ring-1,2-phenylacetyl-CoA epoxidase subunit PaaB: CP978_33025; ring-1,2-phenylacetyl-CoA epoxidase subunit PaaC: paaI (CP978_33020); ring-1,2-phenylacetyl-CoA epoxidase subunit PaaD: paaJ (CP978_33015); ring-1,2-phenylacetyl-CoA epoxidase subunit PaaE: paaK (CP978_33010).
3) 2-(1,2-Epoxy-1,2-dihydrophenyl)acetyl-CoA <=> 2-Oxepin-2(3H)-ylideneacetyl-CoA (R09837, EC 5.3.3.18). Catalysed by 2-(1,2-epoxy-1,2-dihydrophenyl)acetyl-CoA isomerase: CP978_22060, CP978_33035.
4) 2-Oxepin-2(3H)-ylideneacetyl-CoA => 3-Oxo-5,6-dehydrosuberyl-CoA semialdehyde. Reaction R09836. No gene is listed for this step.
5) 3-Oxo-5,6-dehydrosuberyl-CoA semialdehyde => 3-Oxo-5,6-dehydrosuberyl-CoA. Reaction R09820. No gene is listed for this step.
6) 3-Oxo-5,6-dehydrosuberyl-CoA => 5-Carboxy-2-pentenoyl-CoA. 3-Oxo-5,6-dehydrosuberyl-CoA + CoA <=> 5-Carboxy-2-pentenoyl-CoA + Acetyl-CoA (R09839, EC 2.3.1.223). Catalysed by 2-(1,2-epoxy-1,2-dihydrophenyl)acetyl-CoA isomerase: CP978_22060, CP978_33035.
7) 5-Carboxy-2-pentenoyl-CoA => (3S)-3-Hydroxyadipyl-CoA. 5-Carboxy-2-pentenoyl-CoA + H2O <=> (3S)-3-Hydroxyadipyl-CoA (R06942, EC 4.2.1.17). Catalysed by enoyl-CoA hydratase: CP978_31700, CP978_23420.
8) (3S)-3-Hydroxyadipyl-CoA => 3-Oxoadipyl-CoA. (3S)-3-Hydroxyadipyl-CoA + NAD+ <=> 3-Oxoadipyl-CoA + NADH + H+ (R06941, EC 1.1.1.157). Catalysed by 3-hydroxybutyryl-CoA dehydrogenase: CP978_07490, CP978_17675, CP978_23135, CP978_27110, CP978_33040.
9) 3-Oxoadipyl-CoA => Succinyl-CoA. Reaction R00829. No gene is listed for this step.

## Further reactions
- 2-Hydroxy-6-oxonona-2,4-diene-1,9-dioate => Succinate + 2-Hydroxy-2,4-pentadienoate. 2-Hydroxy-2,4-pentadienoate + Succinate <=> 2-Hydroxy-6-oxonona-2,4-diene-1,9-dioate + H2O (R02603, EC 3.7.1.14). Catalysed by 2-hydroxy-6-oxonona-2,4-dienedioate hydrolase: CP978_25550.
- 3-(3-Hydroxyphenyl)propanoic acid => 3-(2,3-Dihydroxyphenyl)propanoate. 3-(3-Hydroxyphenyl)propanoic acid + Oxygen + NADH + H+ <=> 3-(2,3-Dihydroxyphenyl)propanoate + H2O + NAD+ (R06786, EC 1.14.13.127). Catalysed by 3-(3-hydroxy-phenyl)propionate hydroxylase: CP978_24900.
- Phenylpropanoate => cis-3-(Carboxy-ethyl)-3,5-cyclo-hexadiene-1,2-diol. Phenylpropanoate + Oxygen + NADH + H+ <=> cis-3-(Carboxy-ethyl)-3,5-cyclo-hexadiene-1,2-diol + NAD+ (R06782, EC 1.14.12.19). Catalysed by 3-phenylpropionate/trans-cinnamate dioxygenase ferredoxin reductase component: CP978_10175, CP978_11625; 3-phenylpropionate/trans-cinnamate dioxygenase ferredoxin component: CP978_09270.
- Phenylacetyl-CoA => Phenylacetic acid. Phenylacetyl-CoA + H2O <=> Phenylacetic acid + CoA (R09840, EC 3.1.2.-). Catalysed by acyl-CoA thioesterase: paaI (CP978_33060).
- Phenylpyruvate <=> L-Phenylalanine. L-Phenylalanine + 2-Oxoglutarate <=> Phenylpyruvate + L-Glutamate (R00694, EC 2.6.1.1, 2.6.1.9). Catalysed by aspartate aminotransferase: CP978_19870; histidinol-phosphate aminotransferase: CP978_08890, CP978_09910, hisC (CP978_17170).
- Phenylpyruvate => 2-Hydroxyphenylacetate. Phenylpyruvate + Oxygen <=> 2-Hydroxyphenylacetate + CO2 (R01372, EC 1.13.11.27). Catalysed by 4-hydroxyphenylpyruvate dioxygenase: hppD (CP978_13510).
- L-Phenylalanine => 2-Phenylacetamide. L-Phenylalanine + Oxygen <=> 2-Phenylacetamide + CO2 (R00698, EC 1.11.1.21). Catalysed by catalase-peroxidase: katG (CP978_32925).

## Compounds on the reference map, across all species
Pyruvate; Acetyl-CoA; Succinate; L-Phenylalanine; L-Tyrosine; Acetaldehyde; Succinyl-CoA; Fumarate; Phenylpyruvate; trans-Cinnamate; Benzoyl-CoA; Phenylacetyl-CoA; 2-Hydroxy-2,4-pentadienoate; Phenylacetaldehyde; 4-Hydroxyphenylacetate; 3-(2-Hydroxyphenyl)propanoate; trans-2-Hydroxycinnamate; alpha-Oxo-benzeneacetic acid; 3-Oxoadipyl-CoA; D-Phenylalanine; 2-Phenylacetamide; 2-Hydroxy-3-phenylpropenoate; N-Acetyl-L-phenylalanine; 4-Hydroxy-2-oxopentanoate; 3-(2,3-Dihydroxyphenyl)propanoate; Phenylacetylglutamine; 2-Hydroxy-6-oxonona-2,4-diene-1,9-dioate; Phenethylamine; 3-Hydroxyphenylacetate; Phenylacetylglycine; Phenyllactate; Phenylpropanoate; 2-Hydroxyphenylacetate; Phenylethyl alcohol; 2,6-Dihydroxyphenylacetate; Phenylacetic acid; 3-(3-Hydroxyphenyl)propanoic acid; cis-3-(Carboxy-ethyl)-3,5-cyclo-hexadiene-1,2-diol; trans-3-Hydroxycinnamate; cis-3-(3-Carboxyethenyl)-3,5-cyclohexadiene-1,2-diol; trans-2,3-Dihydroxycinnamate; 2-Hydroxy-6-ketononatrienedioate; 5-Carboxy-2-pentenoyl-CoA; (3S)-3-Hydroxyadipyl-CoA; Phenylglyoxylyl-CoA; 3-Oxo-5,6-dehydrosuberyl-CoA; 3-Oxo-5,6-dehydrosuberyl-CoA semialdehyde; 2-Oxepin-2(3H)-ylideneacetyl-CoA; 2-(1,2-Epoxy-1,2-dihydrophenyl)acetyl-CoA

The pathway described above: Phenylalanine metabolism - Streptomyces nodosus
KEGG pathway snq00360
Class: Metabolism > Amino acid metabolism

## Related pathways
- Glycolysis / Gluconeogenesis; Citrate cycle (TCA cycle); Tyrosine metabolism; Benzoate degradation; Phenylalanine, tyrosine and tryptophan biosynthesis; Styrene degradation
